EMBL GEMs Gilliamella apicola wkB1, a genome-scale metabolic model of Gilliamella apicola wkB1: subsystems with one or two reactions
The model file names no subsystems; reactions are grouped by the subsystem or pathway that their identifiers have in BiGG, VMH, KEGG or MetaCyc, so a group may be only a fragment of its pathway.

1. 5 carboxymethyl 2 hydroxymuconate delta isomerase, EC 5.3.3.10
   5-Carboxymethyl-2-hydroxymuconate → 5-Carboxy-2-oxohept-3-enedioate  (cytosol)
2. 2-hydroxyhepta-2,4-diene-1,7-dioate isomerase
   2-Hydroxyhepta-2-4-dienedioate ⇌ 2-Oxohept-3-ene-1,7-dioate  (cytosol)
   Genes: GAPWK_RS10955 [WP_025316269_1]
Subsystem: Tyrosine metabolism

1. Phosphoacetylglucosamine mutase, EC 5.4.2.3
   N-Acetyl-D-glucosamine 6-phosphate ⇌ N-Acetyl-D-glucosamine 1-phosphate  (cytosol)
Subsystem: Aminosugars metabolism

1. ACP1 FMN, EC 3.1.3.2
   FMN + H2O → Phosphate + Riboflavin  (cytosol)
   Genes: WP_025315969.1
Subsystem: Riboflavin metabolism

1. Acyl Carrier Protein Synthase, EC 3.6.1.-
   CoA + H2O → 2 H+ + Pantetheine 4'-phosphate + Adenosine 3',5'-bisphosphate  (cytosol)
   Genes: GAPWK_RS10070 [WP_051516273_1]
2. Oxygen Independent coproporphyrinogen-III oxidase
   2 S-Adenosyl-L-methionine + Coproporphyrinogen III + 2 NADPH + 2 Ferredoxin (oxidized form 4:2) → 2 CO2 + 2 5'-Deoxyadenosine + 2 H+ + 2 L-Methionine + 2 NADP+ + Protoporphyrinogen IX + 2 Ferredoxin (reduced form 4:2)  (cytosol)
   Genes: WP_025315246.1
Subsystem: Vitamins and Cofactor Biosynthesis

1. Alcohol dehydrogenase  glycerol  NADP, EC 1.1.1.72
   D-Glyceraldehyde + H+ + NADPH → Glycerol + NADP+  (cytosol)
   Genes: GAPWK_RS06590 [WP_025315465_1]
2. Dihydroxyacetone kinase, EC 2.7.1.29
   ATP + Dihydroxyacetone → ADP + Dihydroxyacetone phosphate + H+  (cytosol)
   Genes: dhaK [WP_025315672_1] or GAPWK_RS08360 [WP_025315784_1]
Subsystem: Glycerolipid metabolism

1. Allantoin transport in via proton symport
   Allantoin [extracellular space] + H+ [extracellular space] ⇌ Allantoin [cytosol] + H+ [cytosol]
   Genes: GAPWK_RS13135 [WP_025316674_1]
Subsystem: Purine metabolism

1. L-arginine transport via ABC system, EC 3.6.3.21
   ATP [cytosol] + H2O [cytosol] + L-Arginine [extracellular space] → ADP [cytosol] + L-Arginine [cytosol] + H+ [cytosol] + Phosphate [cytosol]
   Genes: artQ [WP_025315558_1] and GAPWK_RS07125 [WP_025315559_1] and artP [WP_025315560_1] and artM [WP_038517326_1]
2. Raffinose transport via ABC system (import)
   ATP [cytosol] + H2O [cytosol] + Raffinose [extracellular space] → ADP [cytosol] + H+ [cytosol] + Phosphate [cytosol] + Raffinose [cytosol]
Subsystem: ATP-driven transport

1. Aspartate 4-decarboxylase, EC 4.1.1.12
   L-Aspartate + H+ → L-Alanine + CO2  (cytosol)
   Genes: GAPWK_RS03105 [WP_025314832_1]
Subsystem: Alanine, aspartate and glutamate metabolism

1. Betaine-aldehyde dehydrogenase, EC 1.2.1.8
   Betaine aldehyde + H2O + NAD+ → Glycine betaine + 2 H+ + NADH  (cytosol)
Subsystem: Glycine, serine and threonine metabolism

1. R R  butanediol dehydrogenase, EC 1.1.1.4
   NAD+ + R R 2 3 Butanediol ⇌ H+ + NADH + R Acetoin  (cytosol)
   Genes: GAPWK_RS02630 [WP_025314745_1]
2. HCO3 equilibration reaction, EC 4.2.1.1
   CO2 + H2O ⇌ H+ + Bicarbonate  (cytosol)
   Genes: can [WP_025314502_1] (can also be spontaneous)
Subsystem: Butanoate metabolism

1. Cellobiose phosphorylase, EC 2.4.1.20
   Phosphate + Cellobiose ⇌ D-Glucose 1-phosphate + D-Glucose  (cytosol)
Subsystem: Cellulose Metabolism

1. Choline dehydrogenase, EC 1.1.1.1
   Choline + NAD+ → Betaine aldehyde + H+ + NADH  (cytosol)
   Genes: adhE [WP_025314613_1] or GAPWK_RS12460 [WP_025316550_1]
2. G glutamyltransferase, EC 2.3.2.2
   L-Alanine + Reduced glutathione → Cys-Gly + 5 L Glutamyl L alanine  (cytosol)
   Genes: ggt [WP_025314961_1]
Subsystem: Other Amino Acid Metabolism

1. D Lysine2 oxoglutarate aminotransferase
   2-Oxoglutarate + D-Lysine ⇌ D-Glutamate + 6-Amino-2-oxohexanoate  (cytosol)
   Genes: GAPWK_RS12390 [WP_025316536_1]
2. D Lysinepyruvate aminotransferase
   Pyruvate + D-Lysine ⇌ D-Alanine + 6-Amino-2-oxohexanoate  (cytosol)
   Genes: GAPWK_RS12390 [WP_025316536_1]
Subsystem: Lysine metabolism

1. FmnRD dependent monooxygenase  methanesulfonate
   Methanesulfonate + O2 + Flavin mononucleotide reduced → Formaldehyde + FMN + H+ + H2O + Sulfite  (cytosol)
Subsystem: Phosphate and sulfur

1. Quinon:iron(III) oxidoreductase
   2 Fe3+ [extracellular space] + Ubiquinol [cytosol] → 2 Fe2+ [extracellular space] + 2 H+ [extracellular space] + Ubiquinone [cytosol]
2. Succinate dehydrogenase cytochrome b
   FADH2 + Ubiquinone → FAD + Ubiquinol  (cytosol)
   Genes: GAPWK_RS06245 [WP_025315400_1]
Subsystem: Energy Metabolism

1. Beta-fructofuranosidase
   H2O + Alpha,alpha'-Trehalose 6-phosphate → D-Fructose + D-Glucose 6-phosphate  (cytosol)
   Genes: GAPWK_RS07585 [WP_025315640_1]
2. Maltose 6  phosphate glucosidase, EC 3.2.1.122
   H2O + Maltose 6'-phosphate → D-Glucose 6-phosphate + D-Glucose  (cytosol)
   Genes: GAPWK_RS07585 [WP_025315640_1]
Subsystem: Starch and sucrose metabolism

1. FMN reductase  NADPH dependent
   FMN + H+ + NADPH → NADP+ + Flavin mononucleotide reduced  (cytosol)
   Genes: nfsA [WP_025316292_1]
Subsystem: Membrane bioenergetics

1. GGLUCT2
   5 L Glutamyl L alanine → L-Alanine + 5-Oxoproline  (cytosol)
Subsystem: Membrane Metabolism

1. Glutamine synthetase, EC 6.3.1.2
   ATP + L-Glutamate + Ammonium → ADP + L-Glutamine + H+ + Phosphate  (cytosol)
   Genes: glnA [WP_025314656_1]
2. Glutamate synthase (NADPH), EC 1.4.1.13
   2-Oxoglutarate + L-Glutamine + H+ + NADPH → 2 L-Glutamate + NADP+  (cytosol)
   Genes: GAPWK_RS02040 [WP_025314630_1] and gltB [WP_025314631_1]
Subsystem: Glutamate metabolism

1. Glyoxalate carboligase, EC 4.1.1.47
   2 Glyoxylate + H+ → 2-Hydroxy-3-oxopropanoate + CO2  (cytosol)
2. Glycerate kinase, EC 2.7.1.31
   ATP + (R)-Glycerate → 3-Phospho-D-glycerate + ADP + H+  (cytosol)
   Genes: GAPWK_RS02010 [WP_025314625_1]
Subsystem: Glyoxylate Metabolism

1. Glycolate oxidase, EC 1.1.3.15
   Glycolate + O2 → Glyoxylate + Hydrogen peroxide  (cytosol)
   Genes: GAPWK_RS08905 [WP_025315884_1]
Subsystem: Glyoxylate and dicarboxylate metabolism

1. Glyoxalase I; Ni-dependent, EC 4.4.1.5
   (R)-S-Lactoylglutathione ⇌ Reduced glutathione + Methylglyoxal  (cytosol)
   Genes: gloA [WP_025315929_1]
Subsystem: Calvin cycle/Pentose phosphate pathway

1. 5-Methylcytosine aminohydrolase, EC 3.5.4.1
   H+ + H2O + 5-Methylcytosine ⇌ Ammonium + Thymine  (cytosol)
   Genes: tadA [WP_051516238_1]
Subsystem: Nucleotide Metabolism

1. 2C-methyl-D-erythritol 2,4 cyclodiphosphate dehydratase
   2-C-methyl-D-erythritol 2,4-cyclodiphosphate + H+ → 1-hydroxy-2-methyl-2-(E)-butenyl 4-diphosphate + H2O  (cytosol)
   Genes: ispG [WP_025314446_1]
Subsystem: Polyprenyl Metabolism

1. Myo Inositol 1 phosphate synthase, EC 5.5.1.4
   D-Glucose 6-phosphate → 1D-myo-Inositol 1-phosphate  (cytosol)
Subsystem: Inositol phosphate metabolism

1. Nucleoside-triphosphatase (ATP), EC 3.6.4.9
   ATP + H2O → ADP + H+ + Phosphate  (cytosol)
   Genes: GAPWK_RS00530 [WP_025314352_1] or hscA [WP_025314379_1] or rsgA [WP_025316528_1] or WP_025316611.1
2. ATP maintenance requirement, EC 3.6.1.15, 3.6.1.3, 3.6.1.5
   ATP + H2O → ADP + H+ + Phosphate  (cytosol)
   Genes: none (spontaneous)
Subsystem: Biomass and maintenance functions

1. Nucleoside-triphosphatase (UTP), EC 3.6.1.5
   H2O + UTP → H+ + Phosphate + UDP  (cytosol)
   Genes: GAPWK_RS06430 [WP_025315434_1]
2. Pyrimidine-nucleoside phosphorylase (cytosine), EC 2.4.2.2
   Cytosine + Alpha-D-Ribose 1-phosphate → Cytidine + Phosphate  (cytosol)
   Genes: GAPWK_RS09395 [WP_025315981_1]
Subsystem: Pyrimidine metabolism

1. NTRARz
   Nitrate + Reduced thioredoxin → H2O + Nitrite + Oxidized thioredoxin  (cytosol)
   Genes: GAPWK_RS05225 [WP_025315216_1]
Subsystem: Nitrite metabolism

1. 5-Oxoproline amidohydrolase (ATP-hydrolysing) (ir), EC 3.5.2.9
   ATP + 2 H2O + 5-Oxoproline → ADP + L-Glutamate + H+ + Phosphate  (cytosol)
Subsystem: Glutathione metabolism

1. Ornithine transacetylase, EC 2.3.1.35
   N2-Acetyl-L-ornithine + L-Glutamate ⇌ N-Acetyl-L-glutamate + Ornithine  (cytosol)
   Genes: GAPWK_RS05105 [WP_025315194_1]
Subsystem: Amino Acid Metabolism

1. PABB, EC 2.6.1.85
   Chorismate + Ammonium → 4-amino-4-deoxychorismate + H2O  (cytosol)
   Genes: WP_025314764.1
Subsystem: Folate biosynthesis

1. Polyphosphate kinase
   ATP + Diphosphate → ADP + Inorganic triphosphate  (cytosol)
   Genes: ppk1 [WP_025315593_1]
2. Polyphosphate kinase
   ATP + Phosphate → ADP + Diphosphate  (cytosol)
   Genes: ppk1 [WP_025315593_1]
Subsystem: Respiration

1. Raffinose galactohydrolase, EC 3.2.1.22
   H2O + Raffinose → D-Galactose + Sucrose  (cytosol)
   Genes: GAPWK_RS10140 [WP_025316115_1]
Subsystem: Galactose metabolism

1. Raffinose hydrolyzing enzyme, EC 3.2.1.26
   H2O + Raffinose → D-Fructose + Melibiose  (cytosol)
   Genes: GAPWK_RS11380 [WP_025316351_1] or GAPWK_RS13955 [WP_025316826_1]
Subsystem: Raffinose Metabolism

1. Raffinose hydrolase, EC 3.2.1.26
   H2O + Raffinose → D-Fructose + Melibiose  (periplasm)
   Genes: GAPWK_RS13955 [WP_025316826_1]
Subsystem: Alternate Carbon source

1. D-sorbitol transport via PEP:Pyr PTS
   Phosphoenolpyruvate [cytosol] + D-Sorbitol [extracellular space] → Pyruvate [cytosol] + D-Sorbitol 6-phosphate [cytosol]
   Genes: srlA [WP_025314542_1] and srlE [WP_025314543_1] and GAPWK_RS01580 [WP_025314544_1] and ptsH [WP_025316545_1] and ptsI [WP_025316546_1]
Subsystem: PEP-dependent transporter

1. D sorbitol transport in via proton symport
   H+ [extracellular space] + D-Sorbitol [extracellular space] → H+ [cytosol] + D-Sorbitol [cytosol]
   Genes: GAPWK_RS00015 [WP_025314260_1]
Subsystem: Secondary transporters

1. SHCHCS
   Isochorismate + Succinic semialdehyde → 2-Succinyl-6-hydroxy-2,4-cyclohexadiene-1-carboxylate + Pyruvate  (cytosol)
Subsystem: Cofactor Metabolism

1. Succinyl-coA reductase (NADPH), EC 1.2.1.76
   H+ + NADPH + Succinyl-CoA ⇌ CoA + NADP+ + Succinic semialdehyde  (cytosol)
Subsystem: Oxidoreduction of electron transfer metabolites

1. Thiosulfate Reductase, EC 2.8.1.3
   2 Reduced glutathione + Thiosulfate ⇌ Oxidized glutathione + Hydrogen sulfide + Sulfite  (cytosol)
2. Sulfite reductase (NADPH2), EC 1.8.1.2
   5 H+ + 3 NADPH + Sulfite → 3 H2O + Hydrogen sulfide + 3 NADP+  (cytosol)
   Genes: cysJ [WP_025316706_1] and cysI [WP_025316707_1]
Subsystem: Sulfur metabolism

1. Hydrogen peroxide reductase (thioredoxin), EC 1.11.1.16
   Hydrogen peroxide + Reduced thioredoxin → 2 H2O + Oxidized thioredoxin  (cytosol)
   Genes: (trxA [WP_025314497_1] and bcp [WP_025315258_1]) or (bcp [WP_025315258_1] and GAPWK_RS07420 [WP_025315611_1])
Subsystem: Cofactor and Prosthetic Group Metabolism

1. L-allo-Threonine Aldolase, EC 4.1.2.5
   L-Allo-threonine → Acetaldehyde + Glycine  (cytosol)
   Genes: glyA [WP_025316194_1]
2. Threonine aldolase, EC 4.1.2.5
   L-Threonine → Acetaldehyde + Glycine  (cytosol)
   Genes: GAPWK_RS00220 [WP_025314293_1] or glyA [WP_025316194_1]
Subsystem: Glycine, serine, alanine, and threonine metabolism

1. Thiaminase, EC 3.5.99.2
   H2O + Thiamin → 4-Amino-5-hydroxymethyl-2-methylpyrimidine + 4-Methyl-5-(2-hydroxyethyl)-thiazole + H+  (cytosol)
   Genes: tenA [WP_025315876_1]
Subsystem: Thiamine metabolism

1. Tryptophan transaminase, EC 2.6.1.27
   2-Oxoglutarate + L-Tryptophan ⇌ L-Glutamate + Indolepyruvate  (cytosol)
   Genes: GAPWK_RS08890 [WP_025315881_1] or GAPWK_RS12390 [WP_025316536_1]
Subsystem: Tryptophan metabolism